# Virion - Hepatitis viruses - Leguminivora glycinivorella (soybean pod borer)
KEGG pathway lgly03272
Organism: Leguminivora glycinivorella (soybean pod borer) (Eukaryotes > Animals > Insects > Lepidoptera)
The steps and any description are KEGG's general ones. This genome's genes are matched to them by orthology.
Class: Genetic Information Processing > Information processing in viruses

Genes
Egfr (125240894): epidermal growth factor receptor isoform X1 [K04361; EC 2.7.10.1]
SCRB4 (125229490): protein peste-like [K13885]
Snmp1 (125235515): sensory neuron membrane protein 1-like [K13885]
125239726: scavenger receptor class B member 1-like [K13885]
125240180: scavenger receptor class B member 1-like isoform X1 [K13885]
dsb (125240182): scavenger receptor class B member 1 isoform X1 [K13885]
emp (125240351): scavenger receptor class B member 1 isoform X1 [K13885]
125242055: scavenger receptor class B member 1-like [K13885]
Tsp2A (125229025): tetraspanin-2A [K06460]
125227251: lysosome-associated membrane glycoprotein 1-like [K06528]
125227133: venom dipeptidyl peptidase 4 [K01278; EC 3.4.14.5]
125228549: venom dipeptidyl peptidase 4-like isoform X1 [K01278; EC 3.4.14.5]
ALiX (125236584): programmed cell death 6-interacting protein [K12200]
Ist1 (125226049): IST1 homolog isoform X1 [K19476]
125226002: charged multivesicular body protein 1b-like [K12197]
125226086: LOW QUALITY PROTEIN: charged multivesicular body protein 1b-like [K12197]
125239840: charged multivesicular body protein 7 [K15053]
Vps4 (125241822): vacuolar protein sorting-associated protein 4 [K12196]
125228321: CD63 antigen-like [K06497]
125228322: tetraspanin-4 [K06497]
125228323: leukocyte surface antigen CD53-like [K06497]
125228324: CD63 antigen-like [K06497]
125235293: leukocyte surface antigen CD53-like [K06497]
125235440: 23 kDa integral membrane protein-like [K06497]
125235500: leukocyte surface antigen CD53-like [K06497]
TSG101 (125234439): tumor susceptibility gene 101 protein [K12183]
